Pathway: Virion - Hepatitis viruses - Caloenas nicobarica (Nicobar pigeon)
KEGG pathway cnic03272
Organism: Caloenas nicobarica (Nicobar pigeon) (Eukaryotes > Animals > Birds > other Neoaves)
The steps and any description are KEGG's general ones. This genome's genes are matched to them by orthology.
Only part of this genome's gene assignments is listed here.
Class: Genetic Information Processing > Information processing in viruses

[Genes]
* DPP4 (135990176): dipeptidyl-peptidase 4 [K01278; EC 3.4.14.5]
* EGFR (135986269): epidermal growth factor receptor [K04361; EC 2.7.10.1]
* CLDN12 (135985305): claudin [K06087]
* CLDN20 (135987687): claudin [K06087]
* 135988527: claudin [K06087]
* CLDN23 (135988690): claudin [K06087]
* CLDN34 (135991317): claudin [K06087]
* CLDN1 (135991372): claudin [K06087]
* 135991578: claudin [K06087]
* CLDN11 (135991583): claudin [K06087]
* CLDN18 (135991629): claudin [K06087]
* CLDN16 (135991635): claudin [K06087]
* CLDN2 (135993582): claudin [K06087]
* CLDN5 (135995414): claudin [K06087]
* 135995503: claudin [K06087]
* CLDN4 (135995504): claudin [K06087]
* 135995659: claudin [K06087]
* CLDN19 (135997425): claudin [K06087]
* 135997531: claudin [K06087]
* CLDN10 (135998142): claudin [K06087]
* CLDN25 (135998806): claudin [K06087]
* 135999364: claudin [K06087]
* 136001954: claudin [K06087]
* CLDN14 (136002014): claudin [K06087]
* OCLN (135999152): occludin [K06088]
* HSPG2 (135997568): basement membrane-specific heparan sulfate proteoglycan core protein [K06255]
* CD9 (136001559): CD9 antigen [K06460]
* CD63 (136000548): CD63 antigen [K06497]
* CD81 (135989302): CD81 antigen [K06508]
* LAMP1 (135984596): lysosomal-associated membrane protein 1/2 [K06528]
* LAMP2 (135993504): lysosomal-associated membrane protein 1/2 [K06528]
* EPCAM (135987356): epithelial cell adhesion molecule [K06737]
* TSG101 (135988802): ESCRT-I complex subunit TSG101 [K12183]
* VPS4B (135985210): vacuolar protein-sorting-associated protein 4 [K12196]
* VPS4A (135991904): vacuolar protein-sorting-associated protein 4 [K12196]
* CHMP1A (135991933): charged multivesicular body protein 1 [K12197]
* CHMP1B (135993610): charged multivesicular body protein 1 [K12197]
* PDCD6IP (135985856): programmed cell death 6-interacting protein [K12200]
* LDLR (136000952): low-density lipoprotein receptor [K12473]
* SCARB1 (135995357): scavenger receptor class B, member 1 [K13885]
* SLC10A1 (135989809): solute carrier family 10 (sodium/bile acid cotransporter), member 1 [K14341]
* CHMP7 (135998579): charged multivesicular body protein 7 [K15053]
* IST1 (135992249): vacuolar protein sorting-associated protein IST1 [K19476]
* TGOLN2 (135998326): trans-Golgi network integral membrane protein [K27870]
